A KEGG organism pathway
Organism: Rickettsia prowazekii Dachau (Prokaryotes > Bacteria > Alphaproteobacteria > Rickettsia)
Projected from a reference pathway through KEGG orthologs, so not all of it need apply to this organism.

Reaction sequence 1
(1) Acetyl-CoA <=> Acetyl phosphate. Acetyl-CoA + Orthophosphate <=> CoA + Acetyl phosphate (R00230, EC 2.3.1.8). Catalysed by phosphate acetyltransferase: MA3_00530.
(2) Acetyl phosphate <=> Acetate. ATP + Acetate <=> ADP + Acetyl phosphate (R00315, EC 2.7.2.1). Catalysed by acetate kinase: MA3_00535.

Further reactions
  Succinate <=> Fumarate. Quinone + Succinate <=> Hydroquinone + Fumarate (R02164, EC 1.3.5.1). Catalysed by succinate dehydrogenase flavoprotein subunit: sdhA (MA3_00625); succinate dehydrogenase iron-sulfur subunit: sdhB (MA3_00210); succinate dehydrogenase cytochrome b subunit: MA3_00615; succinate dehydrogenase membrane anchor subunit: MA3_00620.
  Fumarate <=> (S)-Malate. (S)-Malate <=> Fumarate + H2O (R01082, EC 4.2.1.2). Catalysed by fumarate hydratase, class II: fumC (MA3_03230).
  Acetoacetyl-CoA => Acetyl-CoA. 2 Acetyl-CoA <=> CoA + Acetoacetyl-CoA (R00238, EC 2.3.1.9). Catalysed by acetyl-CoA C-acetyltransferase: MA3_03605.
  Pyruvate => Phosphoenolpyruvate. ATP + Pyruvate + Orthophosphate <=> AMP + Phosphoenolpyruvate + Diphosphate (R00206, EC 2.7.9.1). Catalysed by pyruvate, orthophosphate dikinase: MA3_02400.
  Oxaloacetate => (S)-Malate. (S)-Malate + NAD+ <=> Oxaloacetate + NADH + H+ (R00342, EC 1.1.1.37). Catalysed by malate dehydrogenase: MA3_01850.
  Succinate => Succinyl-CoA. ATP + Succinate + CoA <=> ADP + Orthophosphate + Succinyl-CoA (R00405, EC 6.2.1.5). Catalysed by succinyl-CoA synthetase alpha subunit: MA3_02125; succinyl-CoA synthetase beta subunit: sucC (MA3_02130).
  Isocitrate => cis-Aconitate. Isocitrate <=> cis-Aconitate + H2O (R01900, EC 4.2.1.3). Catalysed by aconitate hydratase A / 2-methylisocitrate dehydratase: MA3_03910.
  cis-Aconitate => Citrate. Citrate <=> cis-Aconitate + H2O (R01325, EC 4.2.1.3). Catalysed by aconitate hydratase A / 2-methylisocitrate dehydratase: MA3_03910.
  10-Formyltetrahydrofolate => 5,10-Methenyltetrahydrofolate. 5,10-Methenyltetrahydrofolate + H2O <=> 10-Formyltetrahydrofolate + H+ (R01655, EC 3.5.4.9). Catalysed by methylenetetrahydrofolate dehydrogenase (NADP+) / methenyltetrahydrofolate cyclohydrolase: MA3_02510.
  5,10-Methenyltetrahydrofolate => 5,10-Methylenetetrahydrofolate. 5,10-Methylenetetrahydrofolate + NADP+ <=> 5,10-Methenyltetrahydrofolate + NADPH (R01220, EC 1.5.1.5). Catalysed by methylenetetrahydrofolate dehydrogenase (NADP+) / methenyltetrahydrofolate cyclohydrolase: MA3_02510.

Compounds on the reference map, across all species
CO2; Pyruvate; Acetyl-CoA; 2-Oxoglutarate; Acetate; Oxaloacetate; Succinate; Glyoxylate; Formate; Phosphoenolpyruvate; Malonyl-CoA; Succinyl-CoA; Propanoyl-CoA; Tetrahydrofolate; Fumarate; 5,10-Methylenetetrahydrofolate; (S)-Malate; Citrate; 3-Oxopropanoate; Acetyl phosphate; Succinate semialdehyde; 10-Formyltetrahydrofolate; CO; HCO3-; Isocitrate; Acetoacetyl-CoA; cis-Aconitate; 5-Methyltetrahydrofolate; 5,10-Methenyltetrahydrofolate; (3S)-Citryl-CoA; (S)-Methylmalonyl-CoA; Crotonoyl-CoA; Propenoyl-CoA; 4-Hydroxybutanoic acid; (3S)-Citramalyl-CoA; 3-Hydroxypropanoate; (S)-3-Hydroxybutanoyl-CoA; (R)-Methylmalonyl-CoA; L-Malyl-CoA; 3-Hydroxypropionyl-CoA; L-erythro-3-Methylmalyl-CoA; 2-Methylfumaryl-CoA; 4-Hydroxybutyryl-CoA; 3-Methylfumaryl-CoA

This pathway is Carbon fixation pathways in prokaryotes - Rickettsia prowazekii Dachau.
KEGG pathway rpz00720
Class: Metabolism > Energy metabolism

Carbon fixation is an important pathway for autotrophs living in various environments. Plants and cyanobacteria fix CO2 as organic compounds using solar energy mainly by the reductive pentose phosphate cycle (also called Calvin cycle, Calvin-Benson cycle, or Calvin-Benson-Bassham cycle). There are, at least, five additional carbon fixation pathways known to exist in autotrophic bacteria and archaea, which differ in reducing compounds, energy source, and oxygen sensitivity of enzymes. (i) The reductive citric acid cycle (Arnon-Buchanan cycle) is found in microaerophiles and anaerobes, such as green sulfur bacteria. In one complete turn of this cycle, four molecules of CO2 are fixed by the enzymes that are sensitive to oxygen, resulting in the production of one molecule of oxaloacetate, which is itself an intermediate of the cycle. (ii) The reductive acetyl-CoA pathway (Wood-Ljungdahl pathway) is found in strictly anaerobic bacteria and archaea (Proteobacteria, Planctomycetes, Spirochaetes, and Euryarchaeota), some of which are methane-forming. A bifunctional enzyme, carbon monoxide dehydrogenase/acetyl-CoA synthase, catalyzes the reactions from CO2 to CO and from CO2 to a methyl group, and then to generate acetyl-CoA. (iii) The 3-hydroxypropionate bicycle is found in some green non-sulphur bacteria of the family Chloroflexaceae. In one complete turn of this bicycle, three molecules of bicarbonate are converted into one molecule of pyruvate. In addition, this bicycle provides the secondary benefit of useful intermediates for biosynthesis: acetyl-CoA, glyoxylate, and succinyl-CoA. (iv) The hydroxypropionate-hydroxybutyrate cycle is found in aerobic Crenarchaeota, Acidianus, Metallosphaera, and Sulfolobales. Some of the intermediates and the carboxylation reactions are the same as in the 3-hydroxypropionate bicycle. One complete turn of this cycle generates two molecules of acetyl-CoA, one of which is reutilized in the the cycle and the other is removed for cell material biosynthesis. (v) The dicarboxylate-hydroxybutyrate cycle was named after its intermediates: succinate (a kind of dicarboxylate) and hydroxybutyrate. This cycle has been found only in Ignicoccus hospitals, a strictly anaerobic hyperthermophilic archaea. Recent genome study suggests that this cycle may exist in Desulfurococcales (to which Ignicoccus belongs) and Thermoproteales (a taxon close to the origin of archaea). The first half of the cycle, from acetyl-CoA to succinate-CoA, corresponds to the reductive citric acid cycle and the latter half of the cycle, from succinate-CoA to two molecules of acetyl-CoA, corresponds to the hydroxypropionate-hydroxybutyrate cycle.

Modules complete in this genome
  Phosphate acetyltransferase-acetate kinase pathway, acetyl-CoA => acetate (M00579)

Related pathways
  Carbon fixation by Calvin cycle
